Pathway: D-Amino acid metabolism - Aestuarium zhoushanense
KEGG pathway rbz00470
Organism: Aestuarium zhoushanense (Prokaryotes > Bacteria > Alphaproteobacteria > Aestuarium)
The steps and any description are KEGG's general ones. This genome's genes are matched to them by orthology.
Class: Metabolism > Metabolism of other amino acids

Reactions
* 2,5-Dioxopentanoate => 2-Oxoglutarate. 2,5-Dioxopentanoate + NADP+ + H2O <=> 2-Oxoglutarate + NADPH + H+ (R00264, EC 1.2.1.26). Catalysed by 2,5-dioxopentanoate dehydrogenase: B9057_15755.
* D-Arginine => 5-Guanidino-2-oxopentanoate. D-Arginine + Acceptor + H2O <=> 5-Guanidino-2-oxopentanoate + Ammonia + Reduced acceptor (R11018, EC 1.4.99.6). Catalysed by D-arginine dehydrogenase: B9057_02435.
* D-Ornithine <=> 5-Amino-2-oxopentanoic acid. D-Ornithine + 2-Oxo acid <=> 5-Amino-2-oxopentanoic acid + D-Amino acid (R02459, EC 2.6.1.21). Catalysed by D-alanine transaminase: B9057_11510.
* D-Arginine <=> 5-Guanidino-2-oxopentanoate. D-Arginine + 2-Oxo acid <=> 5-Guanidino-2-oxopentanoate + D-Amino acid (R02924, EC 2.6.1.21). Catalysed by D-alanine transaminase: B9057_11510.
* L-Alanine <=> D-Alanine (R00401, EC 5.1.1.1). Catalysed by alanine racemase: B9057_08615.
* D-Alanine <=> Pyruvate. D-Alanine + 2-Oxoglutarate <=> Pyruvate + D-Glutamate (R01148, EC 2.6.1.21). Catalysed by D-alanine transaminase: B9057_11510.
* D-Alanine => D-Alanyl-D-alanine. ATP + 2 D-Alanine <=> ADP + Orthophosphate + D-Alanyl-D-alanine (R01150, EC 6.3.2.4). Catalysed by D-alanine-D-alanine ligase: B9057_09200.
* D-Alanine <=> Pyruvate. D-Amino acid + Pyruvate <=> 2-Oxo acid + D-Alanine (R01344, EC 2.6.1.21). Catalysed by D-alanine transaminase: B9057_11510.
* D-Glutamine => D-Glutamate. D-Glutamine + H2O <=> D-Glutamate + Ammonia (R01579, EC 3.5.1.2). Catalysed by phosphoribosylformylglycinamidine synthase subunit PurQ / glutaminase: B9057_06300.
* D-Glutamate => UDP-N-acetylmuramoyl-L-alanyl-D-glutamate. ATP + UDP-N-acetylmuramoyl-L-alanine + D-Glutamate <=> ADP + Orthophosphate + UDP-N-acetylmuramoyl-L-alanyl-D-glutamate (R02783, EC 6.3.2.9). Catalysed by UDP-N-acetylmuramoylalanine--D-glutamate ligase: B9057_09235.
* L-Glutamate <=> D-Glutamate (R00260, EC 5.1.1.3). Catalysed by glutamate racemase: B9057_05785.
* D-Phenylalanine <=> Phenylpyruvate. D-Phenylalanine + 2-Oxoglutarate <=> Phenylpyruvate + D-Glutamate (R01582, EC 2.6.1.21). Catalysed by D-alanine transaminase: B9057_11510.
* LL-2,6-Diaminoheptanedioate <=> meso-2,6-Diaminoheptanedioate (R02735, EC 5.1.1.7). Catalysed by diaminopimelate epimerase: B9057_13210.
* meso-2,6-Diaminoheptanedioate => L-Lysine. meso-2,6-Diaminoheptanedioate <=> L-Lysine + CO2 (R00451, EC 4.1.1.20). Catalysed by diaminopimelate decarboxylase: B9057_11560.
* D-Lysine => 6-Amino-2-oxohexanoate. D-Lysine + 2-Oxo acid <=> 6-Amino-2-oxohexanoate + D-Amino acid (R02851, EC 2.6.1.21). Catalysed by D-alanine transaminase: B9057_11510.
